Cobalamine/B12 biosynthesis in Treponema denticola ATCC 35405

Genome GCF_000008185.1 (Spirochaetota); 18 of 24 orthologous groups present.

- CobF, Precorrin-2 methylase (COG2243; EC 2.1.1.130): TDE_RS12520 (WP_002680705.1, 222 aa)
- CobJ, Precorrin-3B methylase (COG1010; EC 2.1.1.131): TDE_RS02995 (WP_002681809.1, 240 aa)
- CobM, Precorrin-4 methylase (COG2875; EC 2.1.1.133;EC 2.1.1.271): TDE_RS02965 (WP_002681800.1, 249 aa)
- CobK, Precorrin-6x reductase (COG2099; EC 1.3.1.54): TDE_RS03000 (WP_002681810.1, 252 aa)
- CobL, Precorrin-6B methylase 1 (COG2241; EC 2.1.1.132): TDE_RS11210 (WP_002680295.1, 199 aa)
- CobL, Precorrin-6B methylase 2 (COG2242; EC 2.1.1.132): TDE_RS11215 (WP_002680297.1, 187 aa)
- CobH, Precorrin-8X methylmutase CbiC/CobH (COG2082; EC 5.4.99.61): TDE_RS12030 (WP_002680526.1, 207 aa)
- CobB, Cobyrinic acid a,c-diamide synthase (COG1797; EC 6.3.5.9;EC6.3.5.11): TDE_RS12525 (WP_002680706.1, 429 aa)
- CobN, Cobalamin biosynthesis protein CobN, Mg-chelatase (COG1429; EC 6.6.1.2): TDE_RS03630 (WP_002682010.1, 1244 aa)
- BtuR, ATP:corrinoid adenosyltransferase (COG2109; EC 2.5.1.17): TDE_RS01010 (WP_002666509.1, 171 aa)
- CobQ, Cobyric acid synthase (COG1492; EC 6.3.5.10): TDE_RS10985 (WP_002680240.1, 281 aa)
- CbiB, Cobalamin biosynthesis protein CobD/CbiB (COG1270; EC 6.3.1.10): TDE_RS11285 (WP_002680319.1, 357 aa)
- CobU, Adenosyl cobinamide kinase/adenosyl cobinamide phosphate guanylyltransferase (COG2087; EC 2.7.7.62;EC 2.7.1.156): TDE_RS11250 (WP_002680310.1, 183 aa)
- CobS, Cobalamin synthase CobS (adenosylcobinamide-GDP ribazoletransferase) (COG0368; EC 2.7.8.26): TDE_RS11255 (WP_002680312.1, 260 aa)
- CbiK, Cobalamin biosynthesis protein CbiK, Co2+ chelatase (COG4822; EC 4.99.1.3): TDE_RS12515 (WP_002680703.1, 251 aa)
- CbiG, Cobalt-precorrin 5A hydrolase (COG2073; EC 3.7.1.12): TDE_RS02970 (WP_002681802.1, 347 aa)
- CbiD, Cobalt-precorrin-5B methyltransferase (COG1903; EC 2.1.1.195): TDE_RS07635 (WP_002669153.1, 363 aa)
- CobT, NaMN:DMB phosphoribosyltransferase (COG2038; EC 2.4.2.21): TDE_RS04250 (WP_010956831.1, 360 aa)
Not found in this genome: CysG (COG0007), CobT2 (COG4547), PduO (COG2096), CobY (COG2266), SirB (COG2138), CbiZ (COG1865)
